Organism: Companilactobacillus pabuli. Proteins placed by automatic annotation (unreviewed entries).

Member: galactokinase (EC 2.7.1.6). Genes: galK (G6534_01740, A0A7L7KUI6)
  alpha-D-galactose + ATP = alpha-D-galactose 1-phosphate + ADP + H(+) [RHEA:13553]
Member: UDP-glucose--hexose-1-phosphate uridylyltransferase (EC 2.7.7.12). Genes: galT (G6534_01735, A0A7L7KVW7)
  alpha-D-galactose 1-phosphate + UDP-alpha-D-glucose = alpha-D-glucose 1-phosphate + UDP-alpha-D-galactose [RHEA:13989]
Member: UDP-glucose 4-epimerase (EC 5.1.3.2). Genes: galE (G6534_06325, A0A7L7KZ22)
  UDP-alpha-D-glucose = UDP-alpha-D-galactose [RHEA:22168]

Pathway: galactose metabolism (carbohydrate metabolism) in Companilactobacillus pabuli.
